MapMan bin: RNA processing > pre-mRNA splicing > spliceosome-associated non-snRNP factor activities > splicing factor (RS31/40/41)
Species: Arabidopsis thaliana
Database: MapMan bin assignment (PLAZA 5.0)
Identifier: 16.2.6.3
Parent bin: RNA processing > pre-mRNA splicing > spliceosome-associated non-snRNP factor activities

Genes assigned to this bin (4):
RS31, RS41, RS40, RS31a
